Biotin biosynthesis in Ferrimonas marina

Class: Cofactor biosynthesis. Proteins placed by automatic annotation (unreviewed entries).

Sub-pathway: 7,8-diaminononanoate from 8-amino-7-oxononanoate (SAM route)
Step 1 of 1: adenosylmethionine--8-amino-7-oxononanoate transaminase (EC 2.6.1.62). Genes: bioA (SAMN02745129_4463, A0A1M5YUB6)
  (8S)-8-amino-7-oxononanoate + S-adenosyl-L-methionine = S-adenosyl-4-methylsulfanyl-2-oxobutanoate + (7R,8S)-7,8-diammoniononanoate [RHEA:16861]

Sub-pathway: biotin from 7,8-diaminononanoate
Step 1 of 2: dethiobiotin synthase (EC 6.3.3.3). Genes: bioD (SAMN02745129_4467, A0A1M5YUY7)
  (7R,8S)-7,8-diammoniononanoate + CO2 + ATP = (4R,5S)-dethiobiotin + ADP + phosphate + 3 H(+) [RHEA:15805]
Step 2 of 2: biotin synthase (EC 2.8.1.6). Genes: bioB (SAMN02745129_4464, A0A1M5YU56)
  (4R,5S)-dethiobiotin + (sulfur carrier)-SH + 2 reduced [2Fe-2S]-[ferredoxin] + 2 S-adenosyl-L-methionine = (sulfur carrier)-H + biotin + 2 5'-deoxyadenosine + 2 L-methionine + 2 oxidized [2Fe-2S]-[ferredoxin] [RHEA:22060]

Not placed at a step:
Member: pimeloyl-[acyl-carrier protein] methyl ester esterase (EC 3.1.1.85). Genes: bioH (SAMN02745129_0037, A0A1M5Z990)
  6-carboxyhexanoyl-[ACP] methyl ester + H2O = 6-carboxyhexanoyl-[ACP] + methanol + H(+) [RHEA:42700]
